UDP-N-acetyl-alpha-D-glucosamine biosynthesis in Candidatus Desulfovibrio trichonymphae

Class: Nucleotide-sugar biosynthesis. Proteins placed by automatic annotation (unreviewed entries).

Sub-pathway: UDP-N-acetyl-alpha-D-glucosamine from N-acetyl-alpha-D-glucosamine 1-phosphate
Step 1 of 1: UDP-N-acetylglucosamine diphosphorylase (EC 2.7.7.23); glucosamine-1-phosphate N-acetyltransferase (EC 2.3.1.157). Genes: glmU (RSDT_0676, A0A1J1DWD7)
  N-acetyl-alpha-D-glucosamine 1-phosphate + UTP + H(+) = UDP-N-acetyl-alpha-D-glucosamine + diphosphate [RHEA:13509]
  alpha-D-glucosamine 1-phosphate + acetyl-CoA = N-acetyl-alpha-D-glucosamine 1-phosphate + CoA + H(+) [RHEA:13725]
